L-homocysteine biosynthesis in Corallococcus sicarius

Class: Amino-acid biosynthesis. Proteins placed by automatic annotation (unreviewed entries).

Sub-pathway: L-homocysteine from S-adenosyl-L-homocysteine
Step 1 of 1: adenosylhomocysteinase (EC 3.13.2.1). Genes: ahcY (D7X12_01920, A0A3A8P347)
  S-adenosyl-L-homocysteine + H2O = L-homocysteine + adenosine [RHEA:21708]
